Pathway: Nitrotoluene degradation - Terrisporobacter petrolearius
KEGG pathway tpet00633
Organism: Terrisporobacter petrolearius (Prokaryotes > Bacteria > Clostridia > Terrisporobacter)
Genes are placed on KEGG's reference pathway by orthology. The organism may not use every step.
Class: Metabolism > Xenobiotics biodegradation and metabolism

[Reactions]
- Trinitrotoluene => 4-Hydroxylamino-2,6-dinitrotoluene. Trinitrotoluene + 2 NADPH + 2 H+ <=> 4-Hydroxylamino-2,6-dinitrotoluene + 2 NADP+ + H2O (R08014, EC 1.-.-.-). Catalysed by N-ethylmaleimide reductase: nemA (TPHSE_26150).
- 2,4-Diamino-6-nitrotoluene <=> 2,4-Diamino-6-hydroxylaminotoluene (R08034, EC 1.12.99.6, 1.2.7.4). Catalysed by anaerobic carbon-monoxide dehydrogenase iron sulfur subunit: padI (TPHSE_11900); anaerobic carbon-monoxide dehydrogenase catalytic subunit: cooS1 (TPHSE_11890), acsA (TPHSE_37400); hydrogenase small subunit: hydA (TPHSE_20070).
- Trinitrotoluene => 4-Hydroxylamino-2,6-dinitrotoluene. Trinitrotoluene + 2 NADH + 2 H+ <=> 4-Hydroxylamino-2,6-dinitrotoluene + 2 NAD+ + H2O (R08017, EC 1.-.-.-). Catalysed by N-ethylmaleimide reductase: nemA.
- Trinitrotoluene => 2-Hydroxylamino-4,6-dinitrotoluene. Trinitrotoluene + 2 NADH + 2 H+ <=> 2-Hydroxylamino-4,6-dinitrotoluene + 2 NAD+ + H2O (R08042, EC 1.-.-.-). Catalysed by N-ethylmaleimide reductase: nemA.
